Organism: Kalmanozyma brasiliensis GHG001. Proteins placed by automatic annotation (unreviewed entries).

Member: deoxyhypusine monooxygenase (EC 1.14.99.29). Genes: LIA1 (PSEUBRA_SCAF1g00374, V5F361)
  [eIF5A protein]-deoxyhypusine + AH2 + O2 = [eIF5A protein]-hypusine + A + H2O [RHEA:14101]

Pathway: eIF5A hypusination (protein modification) in Kalmanozyma brasiliensis GHG001.
